Glycolysis in Semnornis frantzii

Class: Carbohydrate degradation. Proteins placed by automatic annotation (unreviewed entries).

Sub-pathway: D-glyceraldehyde 3-phosphate and glycerone phosphate from D-glucose
Step 1 of 4: hexokinase (EC 2.7.1.1); glucokinase (EC 2.7.1.2). Genes: Hk2 (SEMFRA_R10909, A0A7L2I7Y5), Hk1_0 (SEMFRA_R01205, A0A7L2ICQ1), Hk1_1 (SEMFRA_R01207, A0A7L2IF39), Hk3 (SEMFRA_R07759, A0A7L2J1J2)
  D-glucose + ATP = D-glucose 6-phosphate + ADP + H(+) [RHEA:17825]
  a D-hexose + ATP = a D-hexose 6-phosphate + ADP + H(+) [RHEA:22740]
  D-fructose + ATP = D-fructose 6-phosphate + ADP + H(+) [RHEA:16125]
Step 1 of 4: hexokinase (EC 2.7.1.1); glucokinase (EC 2.7.1.2); mannokinase (EC 2.7.1.7). Genes: Gck (SEMFRA_R10753, A0A7L2IT49)
  D-glucose + ATP = D-glucose 6-phosphate + ADP + H(+) [RHEA:17825]
  a D-hexose + ATP = a D-hexose 6-phosphate + ADP + H(+) [RHEA:22740]
  D-fructose + ATP = D-fructose 6-phosphate + ADP + H(+) [RHEA:16125]
  D-mannose + ATP = D-mannose 6-phosphate + ADP + H(+) [RHEA:11028]
Step 2 of 4: glucose-6-phosphate isomerase (EC 5.3.1.9). Genes: Gpi (SEMFRA_R05934, A0A7L2IR50)
  alpha-D-glucose 6-phosphate = beta-D-fructose 6-phosphate [RHEA:11816]
Step 3 of 4: 6-phosphofructokinase (EC 2.7.1.11). Genes: Pfkp (SEMFRA_R06780, A0A7L2IAX2), Pfkm (SEMFRA_R07660, A0A7L2IW56)
  beta-D-fructose 6-phosphate + ATP = beta-D-fructose 1,6-bisphosphate + ADP + H(+) [RHEA:16109]
Step 4 of 4: fructose-bisphosphate aldolase (EC 4.1.2.13). Genes: Aldoc (SEMFRA_R04460, A0A7L2I709), Aldob (SEMFRA_R05757, A0A7L2II94)
  beta-D-fructose 1,6-bisphosphate = D-glyceraldehyde 3-phosphate + dihydroxyacetone phosphate [RHEA:14729]

Sub-pathway: D-glyceraldehyde 3-phosphate from glycerone phosphate
Step 1 of 1: triose-phosphate isomerase (EC 5.3.1.1); methylglyoxal synthase (EC 4.2.3.3). Genes: Tpi1 (SEMFRA_R00195, A0A7L2ID70)
  D-glyceraldehyde 3-phosphate = dihydroxyacetone phosphate [RHEA:18585]
  dihydroxyacetone phosphate = methylglyoxal + phosphate [RHEA:17937]

Sub-pathway: pyruvate from D-glyceraldehyde 3-phosphate
Step 1 of 5: glyceraldehyde-3-phosphate dehydrogenase (phosphorylating) (EC 1.2.1.12); glyceraldehyde-3-phosphate dehydrogenase (NAD(P)(+)) (phosphorylating) (EC 1.2.1.59). Genes: Gapdh (SEMFRA_R04237, A0A7L2IPR4)
  D-glyceraldehyde 3-phosphate + phosphate + NAD(+) = (2R)-3-phospho-glyceroyl phosphate + NADH + H(+) [RHEA:10300]
  S-nitroso-L-cysteinyl-[GAPDH] + L-cysteinyl-[protein] = L-cysteinyl-[GAPDH] + S-nitroso-L-cysteinyl-[protein] [RHEA:66684]
Step 2 of 5: phosphoglycerate kinase (EC 2.7.2.3). Genes: Pgk (SEMFRA_R01014, A0A7L2IHZ9)
  (2R)-3-phosphoglycerate + ATP = (2R)-3-phospho-glyceroyl phosphate + ADP [RHEA:14801]
Step 4 of 5: phosphopyruvate hydratase (EC 4.2.1.11). Genes: Enoa (SEMFRA_R10088, A0A7L2IJJ1)
  (2R)-2-phosphoglycerate = phosphoenolpyruvate + H2O [RHEA:10164]
Step 5 of 5: pyruvate kinase (EC 2.7.1.40). Genes: Pkm (SEMFRA_R04983, A0A7L2IRT9)
  pyruvate + ATP = phosphoenolpyruvate + ADP + H(+) [RHEA:18157]

Not placed at a step:
Other members. Genes: Eno2 (SEMFRA_R00196, A0A7L2IHG6)
